A KEGG organism pathway
Organism: Gemmatirosa kalamazoonensis (Prokaryotes > Bacteria > Gemmatimonadota > Gemmatirosa)
Projected from a reference pathway through KEGG orthologs, so not all of it need apply to this organism.

[Reaction sequence 1]
Step 1: D-Glucose 1-phosphate => dTDP-glucose. dTTP + D-Glucose 1-phosphate <=> Diphosphate + dTDP-glucose (R02328, EC 2.7.7.24). Catalysed by glucose-1-phosphate thymidylyltransferase: J421_2465, J421_3942.
Step 2: dTDP-glucose => dTDP-4-oxo-6-deoxy-D-glucose. dTDP-glucose <=> dTDP-4-oxo-6-deoxy-D-glucose + H2O (R06513, EC 4.2.1.46). Catalysed by dTDP-glucose 4,6-dehydratase: J421_0145, J421_2466.
Step 3: dTDP-4-oxo-6-deoxy-D-glucose <=> dTDP-4-dehydro-beta-L-rhamnose (R06514, EC 5.1.3.13). Catalysed by dTDP-4-dehydrorhamnose 3,5-epimerase: J421_3512.
Step 4: dTDP-4-dehydro-beta-L-rhamnose => dTDP-L-rhamnose. dTDP-L-rhamnose + NADP+ <=> dTDP-4-dehydro-beta-L-rhamnose + NADPH + H+ (R02777, EC 1.1.1.133). Catalysed by dTDP-4-dehydrorhamnose reductase: J421_3511.

[Further reactions]
* D-Glucose 1-phosphate <=> D-Glucose 6-phosphate (R08639, EC 5.4.2.2). Catalysed by phosphoglucomutase: J421_4081; phosphomannomutase / phosphoglucomutase: J421_3281.
* D-Glucose 6-phosphate <=> 1D-myo-Inositol 3-phosphate (R07324, EC 5.5.1.4). Catalysed by myo-inositol-1-phosphate synthase: J421_3601, J421_5640.
* 1D-myo-Inositol 3-phosphate => myo-Inositol. 1D-myo-Inositol 3-phosphate + H2O <=> myo-Inositol + Orthophosphate (R01187, EC 3.1.3.25). Catalysed by myo-inositol-1(or 4)-monophosphatase: J421_2798.
* D-Glucose => D-Glucose 6-phosphate. ATP + D-Glucose <=> ADP + D-Glucose 6-phosphate (R00299, EC 2.7.1.2). Catalysed by glucokinase: J421_3753.

[Compounds on the reference map, across all species]
D-Glucose; D-Glucose 6-phosphate; D-Glucose 1-phosphate; myo-Inositol; Streptomycin; dTDP-4-dehydro-beta-L-rhamnose; 2,4,6/3,5-Pentahydroxycyclohexanone; dTDP-glucose; Streptidine 6-phosphate; Streptomycin 6-phosphate; 1-Amino-1-deoxy-scyllo-inositol; Dihydrostreptomycin 6-phosphate; 1-Amino-1-deoxy-scyllo-inositol 4-phosphate; 1-Guanidino-1-deoxy-scyllo-inositol 4-phosphate; 1D-1-Guanidino-3-amino-1,3-dideoxy-scyllo-inositol; dTDP-L-rhamnose; dTDP-L-dihydrostreptose; 1D-myo-Inositol 3-phosphate; 1-Guanidino-1-deoxy-scyllo-inositol; 1D-1-Guanidino-1-deoxy-3-dehydro-scyllo-inositol; O-(1->4)-alpha-L-Dihydrostreptosyl-streptidine 6-phosphate; NDP-N-methyl-L-glucosamine; N1-Amidinostreptamine 6-phosphate; dTDP-4-oxo-6-deoxy-D-glucose

The pathway described above: Streptomycin biosynthesis - Gemmatirosa kalamazoonensis
KEGG pathway gba00521
Class: Metabolism > Biosynthesis of other secondary metabolites

Streptomycin is an aminocyclitol-aminoglycoside antibiotic produced by Streptomyces griseus. Streptomycin consists of aminocyclitol (streptidine), 6-deoxyhexose (streptose), and N-methyl-L-glucosamine moieties, which are formed by independent biosynthetic pathways. All of the moieties are derived from D-glucose. The streptidine moiety is synthesized via myo-inositol, which is then oxidized at C-1 and transaminated to give scyllo-inosamine. After phosphorylation, the compound is transamidinated by arginine. The same procedure is repeated at the C-3 position. The streptose moiety is made from D-glucose via a dTDP-glucose pathway. The exact biosynthetic route for the N-methyl-L-glucosamine moiety is unknown, though the biosynthetic gene cluster have been proposed.

[Modules complete in this genome]
* dTDP-L-Rha biosynthesis, Glc-1P => dTDP-L-Rha (M00793)

[Related pathways]
* Polyketide sugar unit biosynthesis
